Organism: Rattus norvegicus (translated from human by orthology)

Regulation collected from pathway and interaction resources:
- Tp53 (Cellular tumor antigen p53) induces transcription of [this gene product] [ExTRI, NTNU.Curated; PMID 20543135]
- Binding partners, no direction known: A0A8I5ZY23 [HINT, HuRI, IntAct; PMID 33961781, 28514442, 32296183]; [this gene product] [HINT, HPRD, HuRI; PMID 11331580, 36481767]; Actn4 [HPRD, Lit-BM-17, SPIKE; PMID 10673389, 15772161, 16713569]; Ube2d1 [HINT, HuRI; PMID 24393003, 36481767]

Target: A6I7K0
Identifier: A6I7K0